Organism: Miscanthus sinensis
Source: MapMan bin assignment (PLAZA 5.0)

Genes assigned to this bin (2):
- MisinT079300
- Misin01G012900

MapMan bin: Coenzyme metabolism > prenylquinone biosynthesis > ubiquinone biosynthesis > hydroxylase (COQ6)
Identifier: 7.8.3.4
Parent bin: Coenzyme metabolism > prenylquinone biosynthesis > ubiquinone biosynthesis
